Triacylglycerol biosynthesis in Aeromicrobium piscarium

Class: Glycerolipid metabolism. Proteins placed by automatic annotation (unreviewed entries).

Member: diacylglycerol O-acyltransferase (EC 2.3.1.20). Genes: FNM00_10300 (A0A554S8U0)
  an acyl-CoA + a 1,2-diacyl-sn-glycerol = a triacyl-sn-glycerol + CoA [RHEA:10868]
